Organism: Falsigemmobacter faecalis. Proteins placed by automatic annotation (unreviewed entries).

Member: dTDP-4-dehydrorhamnose 3,5-epimerase (EC 5.1.3.13). Genes: rfbC (EG244_16630, A0A3P3D9W8)
  dTDP-4-dehydro-6-deoxy-alpha-D-glucose = dTDP-4-dehydro-beta-L-rhamnose [RHEA:16969]
Member: dTDP-4-dehydrorhamnose reductase (EC 1.1.1.133). Genes: rfbD (EG244_16620, A0A3P3DF48)
  dTDP-beta-L-rhamnose + NADP(+) = dTDP-4-dehydro-beta-L-rhamnose + NADPH + H(+) [RHEA:21796]

Pathway: dTDP-L-rhamnose biosynthesis (carbohydrate biosynthesis) in Falsigemmobacter faecalis.
